Efferocytosis - Bradyrhizobium dasycarpae
KEGG pathway bdy04148
Organism: Bradyrhizobium dasycarpae (Prokaryotes > Bacteria > Alphaproteobacteria > Bradyrhizobium)
Genes are placed on KEGG's reference pathway by orthology. The organism may not use every step.
Only part of this genome's gene assignments is listed here.
Class: Cellular Processes > Transport and catabolism

Genes
ACETMP_19020: type III PLP-dependent enzyme [K01581; EC 4.1.1.17]
